Formaldehyde degradation in Aspergillus heteromorphus CBS 117.55

Class: One-carbon metabolism. Proteins placed by automatic annotation (unreviewed entries).

Sub-pathway: formate from formaldehyde (glutathione route)
Step 1 of 3: S-(hydroxymethyl)glutathione synthase (EC 4.4.1.22). Genes: BO70DRAFT_364270 (A0A317VIV8)
  S-(hydroxymethyl)glutathione = glutathione + formaldehyde [RHEA:22488]
